# ABC transporters - Corynebacterium auris
KEGG pathway caui02010
Organism: Corynebacterium auris (Prokaryotes > Bacteria > Actinomycetota > Corynebacterium)
Derived from the reference map by orthology, which does not show that the pathway is active here.
Only part of this genome's gene assignments is listed here.
Class: Environmental Information Processing > Membrane transport

Interactions and regulation (reference wiring, genes placed by orthology)
Orthophosphate is linked to the complex of pstB3 + pstA + pstC + pstS1/pstS2 (relation type not given).
Orthophosphoric monoester is linked to the complex of phnC + phnE1/phnE2 + phnD (relation type not given).
Lipopolysaccharide is linked to the complex of tagH + tagG (relation type not given).
Taurine is linked to the complex of cmpB + tauA (relation type not given).
Hemine is linked to the complex of ytrE + CAURIS_11025 [hrtB] (relation type not given).
Fe3+ is linked to the complex of potA + phnV (relation type not given).
L-Glutamate is linked to the complex of glnQ2 + artQ + glnM + glnH2 (relation type not given).
Maltose/Maltodextrin is linked to ugpC1/ugpC2 (relation type not given).
Betaine/Choline/L-Proline is linked to the complex of opuCA + opuCB/opuBB + opuBC (relation type not given).
Galactose oligosaccharide/Cyclomaltodextrin/Maltodextrin is linked to ugpC1/ugpC2 (relation type not given).
Melibiose/Raffinose/Isomaltotriose is linked to ugpC1/ugpC2 (relation type not given).
Mannitol/D-Sorbitol is linked to ugpC1/ugpC2 (relation type not given).
D-Methionine is linked to the complex of metN1/metN2 + metP/metI + metQ1/metQ2/metQ3 (relation type not given).
Sucrose/Maltose/alpha,alpha-Trehalose is linked to ugpC1/ugpC2 (relation type not given).
Oligopeptide is linked to the complex of gsiA2 + oppC + dppB + oppA (relation type not given).
alpha,alpha-Trehalose/Maltose is linked to the complex of sugB + sugA (relation type not given).
Cellobiose is linked to ugpC1/ugpC2 (relation type not given).
alpha-1,5-L-Arabinobiose/alpha-1,5-L-Arabinotriose/alpha-1,5-L-Arabinotetraose is linked to ugpC1/ugpC2 (relation type not given).
Chitobiose is linked to ugpC1/ugpC2 (relation type not given).
Fe(III)dicitrate is linked to yusV3 (relation type not given).
Coelichelin/Fe-enterobactin is linked to the complex of yfmC/yfiY + yfiZ2 + yusV1/yusV2/yusV4 + yfhA/fepG1/fepG2 (relation type not given).
D-Glucose/D-Mannose is linked to ugpC1/ugpC2 (relation type not given).
Biotin is linked to the complex of ecfT + bioM + bioY (relation type not given).
Biotin is linked to bioY (relation type not given).
sn-Glycerol 3-phosphate is linked to the complex of lacG + ugpA + ugpB1/ugpB2 (relation type not given).

Genes
potA (CAURIS_02465): iron(III) transport system ATP-binding protein [K02010; EC 7.2.2.7]
phnV (CAURIS_02460): iron(III) transport system permease protein [K02011]
pstB3 (CAURIS_09220): phosphate transport system ATP-binding protein [K02036; EC 7.3.2.1]
pstC (CAURIS_09230): phosphate transport system permease protein [K02037]
pstA (CAURIS_09225): phosphate transport system permease protein [K02038]
pstS1 (CAURIS_09235): phosphate transport system substrate-binding protein [K02040]
pstS2 (CAURIS_09630): phosphate transport system substrate-binding protein [K02040]
phnC (CAURIS_03635): phosphonate transport system ATP-binding protein [K02041; EC 7.3.2.2]
phnE1 (CAURIS_03640): phosphonate transport system permease protein [K02042]
phnE2 (CAURIS_03645): phosphonate transport system permease protein [K02042]
phnD (CAURIS_03630): phosphonate transport system substrate-binding protein [K02044]
metN1 (CAURIS_00395): D-methionine transport system ATP-binding protein [K02071]
metN2 (CAURIS_02400): D-methionine transport system ATP-binding protein [K02071]
metP (CAURIS_00400): D-methionine transport system permease protein [K02072]
metI (CAURIS_02395): D-methionine transport system permease protein [K02072]
metQ1 (CAURIS_00390): D-methionine transport system substrate-binding protein [K02073]
metQ2 (CAURIS_02405): D-methionine transport system substrate-binding protein [K02073]
metQ3 (CAURIS_02410): D-methionine transport system substrate-binding protein [K02073]
bioY (CAURIS_06815): biotin transport system substrate-specific component [K03523]
ugpB1 (CAURIS_02495): sn-glycerol 3-phosphate transport system substrate-binding protein [K05813]
ugpB2 (CAURIS_10065): sn-glycerol 3-phosphate transport system substrate-binding protein [K05813]
ugpA (CAURIS_02505): sn-glycerol 3-phosphate transport system permease protein [K05814]
lacG (CAURIS_02500): sn-glycerol 3-phosphate transport system permease protein [K05815]
opuBC (CAURIS_03930): osmoprotectant transport system substrate-binding protein [K05845]
opuCB (CAURIS_03935): osmoprotectant transport system permease protein [K05846]
opuBB (CAURIS_03940): osmoprotectant transport system permease protein [K05846]
opuCA (CAURIS_03945): osmoprotectant transport system ATP-binding protein [K05847; EC 7.6.2.9]
tagG (CAURIS_00670): homopolymeric O-antigen transport system permease protein [K09690]
tagH (CAURIS_00675): homopolymeric O-antigen transport system ATP-binding protein [K09691; EC 7.5.2.14]
ftsX (CAURIS_03155): cell division transport system permease protein [K09811]
ftsE (CAURIS_03150): cell division transport system ATP-binding protein [K09812]
CAURIS_11025: FtsX-like permease family protein [K09813]
ytrE (CAURIS_11020): hemin transport system ATP-binding protein [K09814; EC 7.6.2.-]
glnH2 (CAURIS_06785): glutamate transport system substrate-binding protein [K10005]
glnM (CAURIS_06790): glutamate transport system permease protein [K10006]
artQ (CAURIS_06795): glutamate transport system permease protein [K10007]
glnQ2 (CAURIS_06780): glutamate transport system ATP-binding protein [K10008; EC 7.4.2.1]
ugpC1 (CAURIS_02510): multiple sugar transport system ATP-binding protein [K10112; EC 7.5.2.-]
ugpC2 (CAURIS_11285): multiple sugar transport system ATP-binding protein [K10112; EC 7.5.2.-]
sugA (CAURIS_02750): trehalose/maltose transport system permease protein [K10237]
sugB (CAURIS_02745): trehalose/maltose transport system permease protein [K10238]
gsiA2 (CAURIS_04165): oligopeptide transport system ATP-binding protein [K10823, K15583]
bmrA (CAURIS_03370): ATP-binding cassette, subfamily B, bacterial MsbA [K11085; EC 7.5.2.6]
tauA (CAURIS_00045): taurine transport system substrate-binding protein [K15551]
cmpB (CAURIS_00040): taurine transport system permease protein [K15552]
oppA (CAURIS_04150): oligopeptide transport system substrate-binding protein [K15580]
dppB (CAURIS_04155): oligopeptide transport system permease protein [K15581]
oppC (CAURIS_04160): oligopeptide transport system permease protein [K15582]
ecfT (CAURIS_06825): biotin transport system permease protein [K16783]
bioM (CAURIS_06820): biotin transport system ATP-binding protein [K16784; EC 7.6.2.-]
yusV3 (CAURIS_09195): ferric citrate transport system ATP-binding protein [K23184; EC 7.2.2.18]
yfiZ2 (CAURIS_07805): iron-siderophore transport system permease protein [K23186]
yfhA (CAURIS_02030): iron-siderophore transport system permease protein [K23187]
fepG1 (CAURIS_07800): iron-siderophore transport system permease protein [K23187]
fepG2 (CAURIS_09410): iron-siderophore transport system permease protein [K23187]
yusV1 (CAURIS_02035): iron-siderophore transport system ATP-binding protein [K23188; EC 7.2.2.17, 7.2.2.-]
yusV2 (CAURIS_07795): iron-siderophore transport system ATP-binding protein [K23188; EC 7.2.2.17, 7.2.2.-]
yusV4 (CAURIS_09415): iron-siderophore transport system ATP-binding protein [K23188; EC 7.2.2.17, 7.2.2.-]
yfmC (CAURIS_02020): iron-siderophore transport system substrate-binding protein [K25286]
yfiY (CAURIS_07820): iron-siderophore transport system substrate-binding protein [K25286]
